Ligand: Alkal1
Organism: Rattus norvegicus

Receptors in cell-cell communication lists:
- Alk: listed by ConnectomeDB2025; inferred from the human pair; PMID 26630010, 34646012
- Ltk: listed by ConnectomeDB2025; inferred from the human pair; PMID 26630010, 34646012